One subsystem of EMBL GEMs Thermomonospora curvata DSM 43183, a genome-scale metabolic model of Thermomonospora curvata DSM 43183: 61 reactions and 2 genes.
The model file names no subsystems; reactions are grouped by the subsystem or pathway that their identifiers have in BiGG, VMH, KEGG or MetaCyc, so a group may be only a fragment of its pathway.

- Acetate [extracellular space] ⇌ Acetate [periplasm]. Acetate transport via diffusion (extracellular to periplasm), encoded by WP_012854205.1.
- Adenine [extracellular space] ⇌ Adenine [periplasm]. Adenine transport via diffusion (extracellular to periplasm), no gene assigned.
- N-Acetyl-D-glucosamine(anhydrous)N-Acetylmuramic acid [extracellular space] ⇌ N-Acetyl-D-glucosamine(anhydrous)N-Acetylmuramic acid [periplasm]. GlcNAc-anhMurNAc transport via diffusion (extracellular to periplasm), no gene assigned.
- L-Arginine [extracellular space] ⇌ L-Arginine [periplasm]. L-arginine transport via diffusion (extracellular to periplasm), no gene assigned.
- Arsenite [extracellular space] ⇌ Arsenite [periplasm]. Arsenite transport via diffusion (extracellular to periplasm), no gene assigned.
- Butanesulfonate [extracellular space] ⇌ Butanesulfonate [periplasm]. Butanesulfonate transport via diffusion (extracellular to periplasm), encoded by WP_012854205.1.
- Butyrate (n-C4:0) [extracellular space] ⇌ Butyrate (n-C4:0) [periplasm]. Butyrate transport via diffusion (extracellular to periplasm), encoded by WP_012854205.1.
- Calcium [extracellular space] ⇌ Calcium [periplasm]. Calcium (Ca+2) transport via diffusion (extracellular to periplasm) (EC 3.6.3.8), encoded by WP_012854205.1.
- Cadmium [extracellular space] ⇌ Cadmium [periplasm]. Cadmium (Cd+2) transport via diffusion (extracellular to periplasm), encoded by WP_012854205.1.
- Chloride [extracellular space] ⇌ Chloride [periplasm]. Chloride (Cl-1) transport via diffusion (extracellular to periplasm), encoded by WP_012854205.1.
- CO2 [extracellular space] ⇌ CO2 [periplasm]. CO2 transport via diffusion (extracellular to periplasm), encoded by WP_012854205.1.
- Cu2+ [extracellular space] ⇌ Cu2+ [periplasm]. Copper (Cu+2) transport via diffusion (extracellular to periplasm), encoded by WP_012854205.1.
- Decanoate (n-C10:0) [extracellular space] ⇌ Decanoate (n-C10:0) [periplasm]. Decanoate transport via diffusion (extracellular to periplasm), no gene assigned.
- Ethanesulfonate [extracellular space] ⇌ Ethanesulfonate [periplasm]. Ethanesulfonate transport via diffusion (extracellular to periplasm), encoded by WP_012854205.1.
- Ethanol [extracellular space] ⇌ Ethanol [periplasm]. Ethanol transport via diffusion (extracellular to periplasm), encoded by WP_012854205.1.
- Fe2+ [extracellular space] ⇌ Fe2+ [periplasm]. Iron (II) transport via diffusion (extracellular to periplasm), encoded by WP_012854205.1.
- Fe3+ [extracellular space] ⇌ Fe3+ [periplasm]. Iron (III) transport via diffusion (extracellular to periplasm), encoded by WP_012854205.1.
- Formate [extracellular space] ⇌ Formate [periplasm]. Formate transport via diffusion (extracellular to periplasm), encoded by WP_012854205.1.
- D-Fructose [extracellular space] ⇌ D-Fructose [periplasm]. D-fructose transport via diffusion (extracellular to periplasm), no gene assigned.
- Sn-Glycero-3-phosphoethanolamine [extracellular space] ⇌ Sn-Glycero-3-phosphoethanolamine [periplasm]. Glycero-3-phosphoethanolamine transport via diffusion (extracellular to periplasm), no gene assigned.
- D-Glucose [extracellular space] ⇌ D-Glucose [periplasm]. Glucose transport via diffusion (extracellular to periplasm), no gene assigned.
- D-Glucuronate [extracellular space] ⇌ D-Glucuronate [periplasm]. D-glucuronat transport via diffusion (extracellular to periplasm), encoded by WP_012854205.1.
- L-Glutamate [extracellular space] ⇌ L-Glutamate [periplasm]. L-glutamate transport via diffusion (extracellular to periplasm), no gene assigned.
- Glycerol [extracellular space] ⇌ Glycerol [periplasm]. Glycerol transport via diffusion (extracellular to periplasm), encoded by WP_012854205.1.
- Reduced glutathione [extracellular space] ⇌ Reduced glutathione [periplasm]. Glutathione transport via diffusion (extracellular to periplasm), no gene assigned.
- H2O [extracellular space] ⇌ H2O [periplasm]. H2O transport via diffusion (extracellular to periplasm), encoded by WP_012854205.1 (can also be spontaneous).
- H2 [extracellular space] ⇌ H2 [periplasm]. Hydrogen transport via diffusion (extracellular to periplasm), encoded by WP_012854205.1.
- L-Histidine [extracellular space] ⇌ L-Histidine [periplasm]. L-histidine transport via diffusion (extracellular to periplasm), no gene assigned.
- H+ [extracellular space] ⇌ H+ [periplasm]. Proton transport via diffusion (extracellular to periplasm), encoded by WP_012854205.1.
- Hypoxanthine [extracellular space] ⇌ Hypoxanthine [periplasm]. Hypoxanthine transport via diffusion (extracellular to periplasm), encoded by WP_012854205.1.
- L-Isoleucine [extracellular space] ⇌ L-Isoleucine [periplasm]. L-isoleucine transport via diffusion (extracellular to periplasm), encoded by WP_012854205.1.
- Isethionic acid [extracellular space] ⇌ Isethionic acid [periplasm]. Isethionate transport via diffusion (extracellular to periplasm), encoded by WP_012854205.1.
- Potassium [extracellular space] ⇌ Potassium [periplasm]. Potassium transport via diffusion (extracellular to periplasm), encoded by WP_012854205.1.
- L-Leucine [extracellular space] ⇌ L-Leucine [periplasm]. L-leucine transport via diffusion (extracellular to periplasm), encoded by WP_012854205.1.
- L-Lysine [extracellular space] ⇌ L-Lysine [periplasm]. L-lysine transport via diffusion (extracellular to periplasm), encoded by WP_012854205.1.
- Methanol [extracellular space] ⇌ Methanol [periplasm]. Methanol transport via diffusion (extracellular to periplasm), encoded by WP_012854205.1.
- Magnesium [extracellular space] ⇌ Magnesium [periplasm]. Magnesium (Mg+2) transport via diffusion (extracellular to periplasm), encoded by WP_012854205.1.
- Mn2+ [extracellular space] ⇌ Mn2+ [periplasm]. Manganese (Mn+2) transport via diffusion (extracellular to periplasm), encoded by WP_012854205.1.
- Molybdate [extracellular space] ⇌ Molybdate [periplasm]. Molybdate transport via diffusion (extracellular to periplasm), encoded by WP_012854205.1.
- Methanesulfonate [extracellular space] ⇌ Methanesulfonate [periplasm]. Methanesulfonate transport via diffusion (extracellular to periplasm), encoded by WP_012854205.1.
- Nitrous oxide [extracellular space] ⇌ Nitrous oxide [periplasm]. Nitrious oxide transport via diffusion (extracellular to periplasm), no gene assigned.
- Sodium [extracellular space] ⇌ Sodium [periplasm]. Sodium transport via diffusion (extracellular to periplasm), encoded by WP_012854205.1.
- Ammonium [extracellular space] ⇌ Ammonium [periplasm]. Ammonia transport via diffusion (extracellular to periplasm), encoded by WP_012854205.1 (can also be spontaneous).
- Nitrite [extracellular space] ⇌ Nitrite [periplasm]. Nitrite transport via diffusion (extracellular to periplasm), encoded by WP_012854205.1.
- Nitrate [extracellular space] ⇌ Nitrate [periplasm]. Nitrate transport via diffusion (extracellular to periplasm), encoded by WP_012854205.1.
- Octanoate (n-C8:0) [extracellular space] ⇌ Octanoate (n-C8:0) [periplasm]. Octanoate transport via diffusion (extracellular to periplasm), no gene assigned.
- Phosphate [extracellular space] ⇌ Phosphate [periplasm]. Phosphate transport via diffusion (extracellular to periplasm), encoded by WP_012854205.1.
- Propionate (n-C3:0) [extracellular space] ⇌ Propionate (n-C3:0) [periplasm]. Propionate transport via diffusion, encoded by WP_012854205.1.
- L-Prolinylglycine [extracellular space] ⇌ L-Prolinylglycine [periplasm]. L-Prolinylglycine transport via diffusion (extracellular to periplasm), no gene assigned.
- Putrescine [extracellular space] ⇌ Putrescine [periplasm]. Putrescine transport via diffusion (extracellular to periplasm), no gene assigned.
- Pyruvate [extracellular space] ⇌ Pyruvate [periplasm]. Pyruvate transport via diffusion (extracellular to periplasm), encoded by WP_012854205.1.
- D-Ribose [extracellular space] ⇌ D-Ribose [periplasm]. Ribose transport via diffusion (extracellular to periplasm), no gene assigned.
- Sulfate [extracellular space] ⇌ Sulfate [periplasm]. Sulfate transport via diffusion (extracellular to periplasm), encoded by WP_012854205.1.
- Spermidine [extracellular space] ⇌ Spermidine [periplasm]. Spermidine transport via diffusion (extracellular to periplasm), no gene assigned.
- Sulfoacetate [extracellular space] ⇌ Sulfoacetate [periplasm]. Sulfoaceate transport via diffusion (extracellular to periplasm), encoded by WP_012854205.1.
- D-tartrate [extracellular space] ⇌ D-tartrate [periplasm]. D-tartrate transport via diffusion (extracellular to periplasm), no gene assigned.
- Taurine [extracellular space] ⇌ Taurine [periplasm]. Taurine transport via diffusion (extracellular to periplasm), encoded by WP_012854205.1.
- Uracil [extracellular space] ⇌ Uracil [periplasm]. Uracil transport via diffusion (extracellular to periplasm), no gene assigned.
- Urea [extracellular space] ⇌ Urea [periplasm]. Urea transport via diffusion (extracellular to periplasm), encoded by WP_083789993.1.
- L-Valine [extracellular space] ⇌ L-Valine [periplasm]. L-valine transport via diffusion (extracellular to periplasm), encoded by WP_012854205.1.
- Zinc [extracellular space] ⇌ Zinc [periplasm]. Zinc (Zn+2) transport via diffusion (extracellular to periplasm), encoded by WP_012854205.1.

Genes: WP_012854205.1, WP_083789993.1

Subsystem: Transport, Outer Membrane Porin